Complex: Predicted complex PIK3C2B-SH3YL1
Organism: Homo sapiens
Complex Portal accession: CPX-12583

Components:
- PIK3C2B (Phosphatidylinositol 4-phosphate 3-kinase C2 domain-containing subunit beta, UniProt O00750)
- SH3YL1 (SH3 domain-containing YSC84-like protein 1, UniProt Q96HL8)

hu.MAP: huMAP3_11849.1
Evidence: machine learning method evidence used in automatic assertion (ECO:0008004)